PRPP biosynthesis I

Organism: Secale cereale
Source: Plant Reactome R-SCR-1119278

Inferred computationally, by protein orthology, from the curated rice pathway; names of forms and residue numbers follow that pathway's proteins.

Part of: Nucleotide metabolism

Steps:

Step 1: ribose-phosphate diphosphokinase
Reaction: ATP + R5P -> AMP + PRPP
Takes place in: cytosol
Catalyst: ribose phosphate diphosphokinase, ribose phosphate diphosphokinase activity (EC 2.7.6.1)
Where:
  R5P = D-ribofuranose 5-phosphate(2-)
  PRPP = 5-O-phosphonato-alpha-D-ribofuranosyl diphosphate(5-)
  ribose phosphate diphosphokinase = any of SECCE3Rv1G0188810, SECCE7Rv1G0504940, SECCE6Rv1G0377870, SECCE6Rv1G0404530

Members (4): SECCE3Rv1G0188810, SECCE6Rv1G0377870, SECCE6Rv1G0404530, SECCE7Rv1G0504940